coumarin biosynthesis (via 2-coumarate)

Organism: Oryza glaberrima
Source: OglaberrimaCyc enzyme list, placed on PMN pathways by enzyme name (computationally predicted pathway/genome database)

Reaction steps:
1. H+ + trans-cinnamate + dioxygen + NADPH => H2O + NADP+ + 2-coumarate (EC 1.14.13.14; TRANS-CINNAMATE-2-MONOOXYGENASE-RXN)
   no enzyme is linked to this step in the database
2. UDP-α-D-glucose + 2-coumarate => H+ + trans-β-D-glucosyl-2-hydroxycinnamate + UDP (EC 2.4.1.114; 2.4.1.114-RXN)
   enzyme: o-coumarate glucosyltransferase, encoded by ORGLA03G0078600, ORGLA01G0193600, ORGLA01G0193700, ORGLA01G0172900
3. trans-β-D-glucosyl-2-hydroxycinnamate => cis-β-D-glucosyl-2-hydroxycinnamate (EC 5.2.1; RXN-8035)
   no enzyme is linked to this step in the database
4. cis-β-D-glucosyl-2-hydroxycinnamate + H2O => coumarinate + D-glucopyranose (EC 3.2.1.21; RXN-8036)
   no enzyme is linked to this step in the database
5. H+ + coumarinate => coumarin + H2O (RXN-8037; spontaneous)

Genes (4): ORGLA03G0078600, ORGLA01G0193600, ORGLA01G0193700, ORGLA01G0172900

Identifier: PWY-5176
Pathway class: Coumarins Biosynthesis
Linked pathways: trans-cinnamate -> phenylpropanoid biosynthesis, initial reactions
Evidence in the reference record: experimental
References: PMID 15579073, 16472213, 15579072, 4153528, 13917373, 16661155, 14458750, 13753452, 5921806, 16656000, 5836500, 16662108, 13673026

Summary (from the reference record of this pathway):
ARACYC The presence of this pathway in Arabidopsis has been inferred based on the observation of o- and p-coumarate in Arabidopsis metabolite profilies (Sumner, personal communication). METACYC General background: A widespread group of phenolics in plants termed coumarins constitute lactones of phenylpropanoids with a 2H-benzopyran-2-one nucleus. At least 1000 natural occurring coumarins, among them about 300 simple coumarins have been found in many families of higher plants with an especially high number of structural variations encountered in the Apiaceae. The biosynthesis of the simplest member described in this pathway, i.e. coumarin represents both the specific compound and serves as an eponym of the entire compound class. Coumarin belongs to the most common coumarins in plants. The numerous pharmacological and physiological effects of coumarin and its more complex derivatives such as the furanocoumarins and prenylated coumarins have drawn significant interest of researchers across different scientific areas. Coumarins are known to exhibit anti-inflammatory as well as antioxidant activities and often serve as model compounds for synthetic drugs [PMID 15579073] [PMID 16472213]. Moreover, extensive research into their pharmacological and therapeutic properties for many years has resulted in the acknowledgment of their therapeutic role in the treatment of cancer [PMID 15579072]. About the pathway: In contrast to most of the coumarins, which are biosynthesized through 4-coumaric acid and umbelliferone, the formation of coumarin occurs via 2-coumaric acid [PMID 4153528]. In general phenylalanine and trans-cinnamic acid are considered the precursor for the coumarin biosynthesis but Stoker [PMID 13917373] also reported the formation of coumarin from cis-cinnamic acid. Although free coumarin is found in small amounts in plants their β-glucoside(s) is the predominant accumulating compound. The corresponding glucosyltransferase has been partially purified from and characterized in Melilotus alba [PMID 16661155]. Interestingly, the formed trans-2-coumarate β-D-glucoside was not accepted as substrate for the subsequent β-glucosidase reaction. The enzyme only catalyzed the cis-isomer, i.e. coumarinic acid β-D-glucoside (also referred to as bound coumarin - [PMID 14458750]) forming coumarinate [PMID 13753452]. The way the isomerization occurs is not entirely resolved. While there is strong evidence that the trans-cis isomerization occurs spontaneously by means of UV-light [PMID 5921806] [PMID 16656000] the existence of a light-induced isomerase enzyme system has not been ruled out. Stoker [PMID 5836500] presented evidence for the involvement of an isomerase system in this process and found that plants kept in daylight or in the dark did not significantly differ with regard to the amount of coumarin. The last step of the pathway is the spontaneous lactonization of coumarinate forming coumarin. The typical 'hay' smell of coumarin is only found when plants are wounded. It has been established that the glucosylated coumarins accumulate in the vacuole while the β-glucosidase is located to the extraplasmatic space [PMID 16662108]. Hence, the physical contact of the enzyme and its substrate (coumarin glucosides) only occurs after the breakup of the cell and its organelles. Coumarin itself is not a dead end product but is rather readily further metabolized [PMID 13673026].
